MapMan bin: nucleotide metabolism > degradation > pyrimidine > uridine nucleosidase
Species: Eucalyptus grandis
Database: MapMan bin assignment (MapMan 3, Phytozome 201)
Identifier: 23.2.1.2
Parent bin: nucleotide metabolism > degradation > pyrimidine

Genes assigned to this bin (3):
- EUGRSUZ_A00427
- EUGRSUZ_A00425
- LOC104455620 (probable uridine nucleosidase 2)
